MapMan bin: Protein translocation > chloroplast > inner envelope TIC translocation system > AAA-ATPase motor complex > FtsH12-FtsHi subcomplex
Species: Digitaria exilis
Database: MapMan bin assignment (PLAZA 5.0)
Identifier: 23.1.3.4.1
Parent bin: Protein translocation > chloroplast > inner envelope TIC translocation system > AAA-ATPase motor complex
Child terms with annotated genes: Protein translocation > chloroplast > inner envelope TIC translocation system > AAA-ATPase motor complex > FtsH12-FtsHi subcomplex > component FtsHi (2)

Protein translocation > chloroplast > inner envelope TIC translocation system > AAA-ATPase motor complex > FtsH12-FtsHi subcomplex > component FtsHi (2):
Dexi7B01G0010110, Dexi7A01G0009200
